A KEGG organism pathway
Organism: Prionailurus viverrinus (fishing cat) (Eukaryotes > Animals > Mammals > Carnivora)
The steps and any description are KEGG's general ones. This genome's genes are matched to them by orthology.

Genes:
- MCM5 (125171053): DNA replication licensing factor MCM5 [K02209; EC 5.6.2.3]
- MCM7 (125153902): DNA replication licensing factor MCM7 [K02210; EC 5.6.2.3]
- MCM4 (125156630): DNA replication licensing factor MCM4 [K02212; EC 5.6.2.3]
- POLA1 (125157569): DNA polymerase alpha subunit A [K02320; EC 2.7.7.7]
- POLA2 (125176455): DNA polymerase alpha subunit B [K02321]
- POLE (125149115): DNA polymerase epsilon subunit 1 [K02324; EC 2.7.7.7]
- POLE2 (125167342): DNA polymerase epsilon subunit 2 [K02325; EC 2.7.7.7]
- POLE3 (125150416): DNA polymerase epsilon subunit 3 [K02326; EC 2.7.7.7]
- POLD1 (125152782): DNA polymerase delta subunit 1 [K02327; EC 2.7.7.7]
- POLD2 (125160235): DNA polymerase delta subunit 2 [K02328]
- MCM2 (125160689): DNA replication licensing factor MCM2 [K02540; EC 5.6.2.3]
- MCM3 (125166040): DNA replication licensing factor MCM3 [K02541; EC 5.6.2.3]
- MCM6 (125173633): DNA replication licensing factor MCM6 [K02542; EC 5.6.2.3]
- PRIM1 (125170821): DNA primase small subunit [K02684; EC 2.7.7.102]
- PRIM2 (125166695): DNA primase large subunit [K02685]
- SSBP1 (125151787): single-strand DNA-binding protein [K03111]
- RNASEH1 (125158275): ribonuclease HI [K03469; EC 3.1.26.4]
- POLD3 (125146695): DNA polymerase delta subunit 3 [K03504]
- POLD4 (125146723): DNA polymerase delta subunit 4 [K03505]
- POLE4 (125161505): DNA polymerase epsilon subunit 4 [K03506; EC 2.7.7.7]
- FEN1 (125146920): flap endonuclease 1 [K04799; EC 3.1.-.-]
- PCNA (125162809): proliferating cell nuclear antigen [K04802]
- RPA1 (125151854): replication protein A 70 kDa DNA-binding subunit [K07466]
- RPA2 (125173187): replication factor A2 [K10739]
- RPA3 (125156974): replication factor A3 [K10740]
- DNA2 (125148314): DNA replication ATP-dependent helicase/nuclease Dna2 [K10742; EC 5.6.2.3, 3.1.-.-]
- 125155662: ribonuclease H2 subunit A [K10743; EC 3.1.26.4]
- RNASEH2B (125162397): ribonuclease H2 subunit B [K10744]
- RNASEH2C (125176513): ribonuclease H2 subunit C [K10745]
- LIG1 (125153703): DNA ligase 1 [K10747; EC 6.5.1.1, 6.5.1.6, 6.5.1.7]
- RFC1 (125163545): replication factor C subunit 1 [K10754]
- RFC2 (125154695): replication factor C subunit 2 [K10755]
- RFC4 (125175099): replication factor C subunit 4 isoform X1 [K10755]
- RFC5 (125149068): replication factor C subunit 5 [K10756]
- RFC3 (125173992): replication factor C subunit 3 isoform X1 [K10756]

Name of this pathway: DNA replication - Prionailurus viverrinus (fishing cat)
KEGG pathway pviv03030
Class: Genetic Information Processing > Replication and repair
